MapMan bin: Redox homeostasis > thiol-based redox regulation > thioredoxin reductase activities > NADPH-dependent thioredoxin reductase
Species: Sequoiadendron giganteum
Database: MapMan bin assignment (PLAZA 5.0)
Identifier: 10.4.1.1
Parent bin: Redox homeostasis > thiol-based redox regulation > thioredoxin reductase activities

Genes assigned to this bin (8):
SEGI_03080, SEGI_04394, SEGI_04442, SEGI_04518, SEGI_11647, SEGI_23957, SEGI_26672, SEGI_37441
